Cell wall organisation > hemicellulose > xylan > modification and degradation > xylan O-acetyltransferase (XOAT)
Zea mays, MapMan bin assignment (PLAZA 5.0)

Identifier: 21.2.2.2.2
Parent bin: Cell wall organisation > hemicellulose > xylan > modification and degradation

Genes assigned to this bin (17):
LOC100191843, LOC100191913, LOC100272706, LOC100275422, LOC100276738, LOC100278892, LOC100382326, LOC100382706, LOC100383800, LOC100501717, LOC103629068, LOC103634496, LOC103640532, LOC103654273, Zm00001eb048070, Zm00001eb404820, Zm00001eb441830
